L-arginine biosynthesis in Microstroma glucosiphilum

Class: Amino-acid biosynthesis. Proteins placed by automatic annotation (unreviewed entries).

Sub-pathway: N(2)-acetyl-L-ornithine from L-glutamate
Step 1 of 4: amino-acid N-acetyltransferase (EC 2.3.1.1). Genes: BCV69DRAFT_284663 (A0A316U194)
  L-glutamate + acetyl-CoA = N-acetyl-L-glutamate + CoA + H(+) [RHEA:24292]
Step 1 of 4: amino-acid N-acetyltransferase (EC 2.3.1.1); glutamate N-acetyltransferase (EC 2.3.1.35). Genes: BCV69DRAFT_285422 (A0A316U593)
  L-glutamate + acetyl-CoA = N-acetyl-L-glutamate + CoA + H(+) [RHEA:24292]
  N(2)-acetyl-L-ornithine + L-glutamate = N-acetyl-L-glutamate + L-ornithine [RHEA:15349]

Not placed at a step:
Other members. Genes: BCV69DRAFT_260323 (A0A316U571), BCV69DRAFT_243351 (A0A316UJC3)
